Thyroid hormone biosynthesis in Hipposideros armiger

Class: Hormone biosynthesis. Proteins placed by automatic annotation (unreviewed entries).

Member: NAD(P)H oxidase (H2O2-forming) (EC 1.6.3.1). Genes: DUOX1 (A0A8B7TEQ4), LOC109396662 (A0A8B7TEQ9)
  NADPH + O2 + H(+) = H2O2 + NADP(+) [RHEA:11260]
  NADH + O2 + H(+) = H2O2 + NAD(+) [RHEA:11264]
Member: iodide peroxidase (EC 1.11.1.8). Genes: TPO (A0A8B7RL73)
  2 [thyroglobulin]-3,5-diiodo-L-tyrosine + H2O2 = [thyroglobulin]-L-thyroxine + [thyroglobulin]-dehydroalanine + 2 H2O [RHEA:48964]
  2 iodide + H2O2 + 2 H(+) = diiodine + 2 H2O [RHEA:23336]
  [thyroglobulin]-L-tyrosine + iodide + H2O2 + H(+) = [thyroglobulin]-3-iodo-L-tyrosine + 2 H2O [RHEA:48956]
  [thyroglobulin]-3-iodo-L-tyrosine + iodide + H2O2 + H(+) = [thyroglobulin]-3,5-diiodo-L-tyrosine + 2 H2O [RHEA:48960]
  [thyroglobulin]-3-iodo-L-tyrosine + [thyroglobulin]-3,5-diiodo-L-tyrosine + H2O2 = [thyroglobulin]-3,3',5-triiodo-L-thyronine + [thyroglobulin]-dehydroalanine + 2 H2O [RHEA:48968]
